A KEGG organism pathway
Organism: Aeromonas salmonicida subsp. salmonicida A449 (Prokaryotes > Bacteria > other Gammaproteobacteria > Aeromonas)
The steps and any description are KEGG's general ones. This genome's genes are matched to them by orthology.

Reaction sequence 1
1. L-Serine => O-Acetyl-L-serine. L-Serine + Acetyl-CoA <=> O-Acetyl-L-serine + CoA (R00586, EC 2.3.1.30). Catalysed by serine O-acetyltransferase: cysE (ASA_4198).
2. O-Acetyl-L-serine + Hydrogen sulfide => L-Cysteine. O-Acetyl-L-serine + Hydrogen sulfide <=> L-Cysteine + Acetate (R00897, EC 2.5.1.47). Catalysed by cysteine synthase: cysK (ASA_3059).

Reaction sequence 2 (genes listed for only part of it)
1. Sulfate <=> Adenylyl sulfate. ATP + Sulfate <=> Diphosphate + Adenylyl sulfate (R00529, EC 2.7.7.4). Catalysed by sulfate adenylyltransferase subunit 1: cysN (ASA_3522); sulfate adenylyltransferase subunit 2: cysD (ASA_3523).
2. Adenylyl sulfate => 3'-Phosphoadenylyl sulfate. ATP + Adenylyl sulfate <=> ADP + 3'-Phosphoadenylyl sulfate (R00509, EC 2.7.1.25). Catalysed by adenylylsulfate kinase: cysC (ASA_3520).
3. 3'-Phosphoadenylyl sulfate => Sulfite. Thioredoxin + 3'-Phosphoadenylyl sulfate <=> Thioredoxin disulfide + Sulfite + Adenosine 3',5'-bisphosphate (R02021, EC 1.8.4.8). Catalysed by phosphoadenosine phosphosulfate reductase: cysH (ASA_0936).
4. Sulfite <=> Hydrogen sulfide. Reaction R00858 or R00859. No gene is listed for this step.

Further reactions
* 3-(Methylthio)propanoate => 3-(Methylthio)propanoyl-CoA. ATP + 3-(Methylthio)propanoate + CoA <=> AMP + Diphosphate + 3-(Methylthio)propanoyl-CoA (R10820, EC 6.2.1.44). Catalysed by 3-(methylthio)propionyl---CoA ligase: ASA_2114.
* 3'-Phosphoadenylyl sulfate => Adenylyl sulfate. 3'-Phosphoadenylyl sulfate + H2O <=> Adenylyl sulfate + Orthophosphate (R00508, EC 3.1.3.7). Catalysed by 3'(2'), 5'-bisphosphate nucleotidase: cysQ (ASA_0820), cysQ (ASA_3790).
* O-Succinyl-L-homoserine + Hydrogen sulfide => Succinate + L-Homocysteine. O-Succinyl-L-homoserine + Hydrogen sulfide <=> L-Homocysteine + Succinate (R01288, EC 2.5.1.48). Catalysed by cystathionine gamma-synthase: metB (ASA_3795).
* Thiosulfate => Sulfite. Thiosulfate + Cyanide ion <=> Sulfite + Thiocyanate (R01931, EC 2.8.1.1). Catalysed by thiosulfate sulfurtransferase: glpE (ASA_4286).
* Sulfur => Hydrogen sulfide. Hydrogen sulfide + NAD+ <=> Sulfur + NADH + H+ (R10419, EC 1.8.1.18). Catalysed by CoA-dependent NAD(P)H sulfur oxidoreductase: ASA_0242.
* Sulfur => Hydrogen sulfide. Hydrogen sulfide + NADP+ <=> Sulfur + NADPH + H+ (R10438, EC 1.8.1.18). Catalysed by CoA-dependent NAD(P)H sulfur oxidoreductase: ASA_0242.
* L-Homoserine => O-Succinyl-L-homoserine. Succinyl-CoA + L-Homoserine <=> CoA + O-Succinyl-L-homoserine (R01777, EC 2.3.1.46). Catalysed by homoserine O-succinyltransferase/O-acetyltransferase: metA (ASA_3695).

Other genes on the map
* cysP (ASA_0593): ABC-type sulfate transport system, periplasmic component [K23163]
* cysU (ASA_0595): ABC-type sulfate transporter, permease component [K02046]
* cysW (ASA_0596): ABC-type sulfate transporter, permease component [K02047]
* cysA (ASA_0597): ABC-type sulfate transporter, ATPase component [K02045; EC 7.3.2.3]

This pathway is Sulfur metabolism - Aeromonas salmonicida subsp. salmonicida A449.
KEGG pathway asa00920
Class: Metabolism > Energy metabolism

Modules complete in this genome
* Cysteine biosynthesis, serine => cysteine (M00021)
* Sulfur reduction, sulfur => sulfide (M00986)
